Thiamine diphosphate biosynthesis in Acidithiobacillus marinus

Class: Cofactor biosynthesis. Proteins placed by automatic annotation (unreviewed entries).

Sub-pathway: thiamine phosphate from 4-amino-2-methyl-5-diphosphomethylpyrimidine and 4-methyl-5-(2-phosphoethyl)-thiazole
Step 1 of 1: thiamine phosphate synthase (EC 2.5.1.3). Genes: thiE (B1757_14250, A0A2I1DI18)
  4-methyl-5-(2-phosphooxyethyl)-thiazole + 4-amino-2-methyl-5-(diphosphooxymethyl)pyrimidine + H(+) = thiamine phosphate + diphosphate [RHEA:22328]
  2-(2-carboxy-4-methylthiazol-5-yl)ethyl phosphate + 4-amino-2-methyl-5-(diphosphooxymethyl)pyrimidine + 2 H(+) = thiamine phosphate + CO2 + diphosphate [RHEA:47848]
  2-[(2R,5Z)-2-carboxy-4-methylthiazol-5(2H)-ylidene]ethyl phosphate + 4-amino-2-methyl-5-(diphosphooxymethyl)pyrimidine + 2 H(+) = thiamine phosphate + CO2 + diphosphate [RHEA:47844]

Sub-pathway: thiamine diphosphate from thiamine phosphate
Step 1 of 1: thiamine-phosphate kinase (EC 2.7.4.16). Genes: thiL (B1757_05850, A0A2I1DMT3)
  thiamine phosphate + ATP = thiamine diphosphate + ADP [RHEA:15913]

Not placed at a step:
Member: phosphomethylpyrimidine synthase (EC 4.1.99.17). Genes: thiC (B1757_05945, A0A2I1DMN7)
  5-amino-1-(5-phospho-beta-D-ribosyl)imidazole + S-adenosyl-L-methionine = 4-amino-2-methyl-5-(phosphooxymethyl)pyrimidine + CO + 5'-deoxyadenosine + formate + L-methionine + 3 H(+) [RHEA:24840]
Member: thiazole synthase (EC 2.8.1.10). Genes: thiG (B1757_10760, A0A2I1DK53)
  [ThiS sulfur-carrier protein]-C-terminal-Gly-aminoethanethioate + 2-iminoacetate + 1-deoxy-D-xylulose 5-phosphate = [ThiS sulfur-carrier protein]-C-terminal Gly-Gly + 2-[(2R,5Z)-2-carboxy-4-methylthiazol-5(2H)-ylidene]ethyl phosphate + 2 H2O + H(+) [RHEA:26297]
Other members. Genes: B1757_14255 (A0A2I1DI17)
